One subsystem of Rat-GEM, a genome-scale metabolic model of Rattus norvegicus, version 2.1.0: 20 reactions and 36 genes.

reaction | equation | compartment | EC | gene rule | PMID
lipoprotein lipase (chylomicron) | chylomicron → chylomicron remnant + 77243 TAG-chylomicron pool | extracellular | 3.1.1.34, 3.1.1.23 | Mgll or Abhd12 or Sdc1 or Abhd6 or Lpl or Gpihbp1 | 3942763, 1279089, 5057882, 8728311, 16200213
triacylglycerol acylhydrolase | H2O + TAG-chylomicron pool → 1,2-diacylglycerol-chylomicron pool + fatty acid-chylomicron pool | extracellular | 3.1.1.34 | Lpl | -
1,2-diacyl-sn-glycerol acylhydrolase | 1,2-diacylglycerol-chylomicron pool + H2O → 1-acylglycerol-chylomicron pool + fatty acid-chylomicron pool | extracellular | 3.1.1.3 | Pnpla4 or Lipe or Pnpla3 or Lipg or Aadac or Dagla or Daglb or Lipc or Cel or Pnlip or Pnpla2 or Lipf or Pnliprp1 or Pnliprp2 | 11040182, 1379598, 11812220, 15224187
1-acylglycerol acylhydrolase | 1-acylglycerol-chylomicron pool + H2O → fatty acid-chylomicron pool + glycerol | cytosol | 3.1.1.23 | Mgll or Abhd12 or Abhd6 | 2318975, 15272052, 8526865, 889853, 9341166
1,2-diacyl-sn-glycerol acylhydrolase | 1,2-diacylglycerol-LD-PI pool + H2O → 1-acylglycerol-LD-PI pool + H+ + fatty acid pool | cytosol | 3.1.1.3 | Pnpla4 or Lipe or Pnpla3 or Lipg or Aadac or Dagla or Daglb or Lipc or Cel or Pnlip or Pnpla2 or Lipf or Pnliprp1 or Pnliprp2 | 11812220, 15224187
1-acylglycerol acylhydrolase | 1-acylglycerol-LD-PI pool + H2O → glycerol + H+ + fatty acid pool | cytosol | 3.1.1.23 | Mgll or Abhd12 or Abhd6 | 15272052, 8526865, 889853, 9341166
1,2-diacyl-sn-glycerol acylhydrolase | 1,2-diacylglycerol-LD-PC pool + H2O → 1-acylglycerol-LD-PC pool + H+ + fatty acid pool | cytosol | 3.1.1.3 | Pnpla4 or Lipe or Pnpla3 or Lipg or Aadac or Dagla or Daglb or Lipc or Cel or Pnlip or Pnpla2 or Lipf or Pnliprp1 or Pnliprp2 | 11812220, 15224187
1-acylglycerol acylhydrolase | 1-acylglycerol-LD-PC pool + H2O → glycerol + H+ + fatty acid pool | cytosol | 3.1.1.23 | Mgll or Abhd12 or Abhd6 | 15272052, 8526865, 889853, 9341166
1,2-diacyl-sn-glycerol acylhydrolase | 1,2-diacylglycerol-LD-PE pool + H2O → 1-acylglycerol-LD-PE pool + H+ + fatty acid pool | cytosol | 3.1.1.3 | Pnpla4 or Lipe or Pnpla3 or Lipg or Aadac or Dagla or Daglb or Lipc or Cel or Pnlip or Pnpla2 or Lipf or Pnliprp1 or Pnliprp2 | 11812220, 15224187
1-acylglycerol acylhydrolase | 1-acylglycerol-LD-PE pool + H2O → glycerol + H+ + fatty acid pool | cytosol | 3.1.1.23 | Mgll or Abhd12 or Abhd6 | 15272052, 8526865, 889853, 9341166
1,2-diacyl-sn-glycerol acylhydrolase | 1,2-diacylglycerol-LD-PS pool + H2O → 1-acylglycerol-LD-PS pool + H+ + fatty acid pool | cytosol | 3.1.1.3 | Pnpla4 or Lipe or Pnpla3 or Lipg or Aadac or Dagla or Daglb or Lipc or Cel or Pnlip or Pnpla2 or Lipf or Pnliprp1 or Pnliprp2 | 11812220, 15224187
1-acylglycerol acylhydrolase | 1-acylglycerol-LD-PS pool + H2O → glycerol + H+ + fatty acid pool | cytosol | 3.1.1.23 | Mgll or Abhd12 or Abhd6 | 15272052, 8526865, 889853, 9341166
1,2-diacyl-sn-glycerol acylhydrolase | 1,2-diacylglycerol-LD-SM pool + H2O → 1-acylglycerol-LD-SM pool + H+ + fatty acid pool | cytosol | 3.1.1.3 | Pnpla4 or Lipe or Pnpla3 or Lipg or Aadac or Dagla or Daglb or Lipc or Cel or Pnlip or Pnpla2 or Lipf or Pnliprp1 or Pnliprp2 | 11812220, 15224187
1-acylglycerol acylhydrolase | 1-acylglycerol-LD-SM pool + H2O → glycerol + H+ + fatty acid pool | cytosol | 3.1.1.23 | Mgll or Abhd12 or Abhd6 | 15272052, 8526865, 889853, 9341166
Acyl-CoA:glycerone-phosphate O-acyltransferase | DHAP + acyl-CoA pool → acylglycerone-phosphate + CoA | cytosol | 2.3.1.42 | Gnpat | -
ATP:1,2-diacylglycerol 3-phosphotransferase | 1,2-diacylglycerol-LD-TAG pool + ATP → ADP + H+ + phosphatidate-LD-TAG pool | cytosol | 2.7.1.107 | Dgkg or Dgka or Dgkd or Dgkh or Dgkb or Dgkq or Dgkz or Dgke or Dgki or Dgkk | -
acyl-CoA:1,2-diacyl-sn-glycerol O-acyltransferase | 1,2-diacylglycerol-LD-TAG pool + acyl-CoA pool → CoA + TAG-LD pool | cytosol | 2.3.1.20, 2.3.1.22 | Dgat2 or Mogat3 or Mogat1 or Mogat2 or Dgat1 | 9789033
triacylglycerol acylhydrolase | H2O + TAG-LD pool → 1,2-diacylglycerol-LD-TAG pool + H+ + fatty acid pool | cytosol | 3.1.1.3 | Pnpla4 or Lipe or Pnpla3 or Lipg or Aadac or Dagla or Daglb or Lipc or Cel or Pnlip or Pnpla2 or Lipf or Pnliprp1 or Pnliprp2 | 11812220, 15224187
1,2-diacyl-sn-glycerol acylhydrolase | 1,2-diacylglycerol-LD-TAG pool + H2O → 1-acylglycerol-LD-TG1 pool + H+ + fatty acid pool | cytosol | 3.1.1.3 | Pnpla4 or Lipe or Pnpla3 or Lipg or Aadac or Dagla or Daglb or Lipc or Cel or Pnlip or Pnpla2 or Lipf or Pnliprp1 or Pnliprp2 | 11812220, 15224187
1-acylglycerol acylhydrolase | 1-acylglycerol-LD-TG1 pool + H2O → glycerol + H+ + fatty acid pool | cytosol | 3.1.1.23 | Mgll or Abhd12 or Abhd6 | 15272052, 8526865, 889853, 9341166

Genes: Mgll, Abhd12, Sdc1, Abhd6, Lpl, Gpihbp1, Pnpla4, Lipe, Pnpla3, Lipg, Aadac, Dagla, Daglb, Lipc, Cel, Pnlip, Pnpla2, Lipf, Pnliprp1, Pnliprp2, Dgkg, Dgka, Dgkd, Dgkh, Dgkb, Dgkq, Dgkz, Dgke, Dgki, Dgkk, Dgat2, Mogat3, Mogat1, Mogat2, Dgat1, Gnpat

Subsystem: Acylglycerides metabolism